One subsystem of Gut microbiome atlas model msp_1124, a genome-scale metabolic model of unclassified Lachnospiraceae (metagenomic species pangenome msp_1124): 4 reactions.
The model file names no subsystems; reactions are grouped by the subsystem or pathway that their identifiers have in BiGG, VMH, KEGG or MetaCyc, so a group may be only a fragment of its pathway.

- 2-Oxoglutarate + L-Leucine <=> L-Glutamate + 4MOP in the cytosol. L-Leucine:2-oxoglutarate aminotransferase (EC 2.6.1.42, 2.6.1.6, 2.6.1.67), no gene assigned.
- 2-Oxoglutarate + L-Valine <=> L-Glutamate + 3-Methyl-2-oxobutanoate in the cytosol. L-Valine:2-oxoglutarate aminotransferase (EC 2.6.1.42, 2.6.1.6), no gene assigned.
- 2-Oxoglutarate + L-Isoleucine <=> L-Glutamate + 3MOP in the cytosol. L-Isoleucine:2-oxoglutarate aminotransferase (EC 2.6.1.42), no gene assigned.
- ATP + Propionyl-CoA + H2CO3 => ADP + Phosphate + H+ + D-methylmalonyl-CoA in the cytosol. Propanoyl-CoA:carbon-dioxide ligase (ADP-forming) (EC 6.4.1.3), no gene assigned.

Subsystem: Valine, leucine and isoleucine degradation